Pentose and glucuronate interconversions in Paenibacillus daejeonensis DSM 15491
Subsystem of AGORA2 Paenibacillus daejeonensis DSM 15491, a genome-scale metabolic model of Paenibacillus daejeonensis DSM 15491, version 2.01. It holds 15 reactions and 30 genes.
Reactions are grouped by the subsystem they have in other AGORA2 strains.

reaction | equation | compartment | EC | gene rule | PMID
25DOPOX: 2,5-dioxopentanoate:NADP+ 5-oxidoreductase | 2,5-Dioxopentanoate + Water + Nicotinamide adenine dinucleotide phosphate <-> 2-Oxoglutarate + 2 proton + Nicotinamide adenine dinucleotide phosphate - reduced | cytoplasm | 1.2.1.3, 1.2.1.26 | g.29647.CDS.3611 | -
A5PISO: arabinose-5-phosphate isomerase | D-ribulose 5-phosphate(2-) <-> D-Arabinose 5-phosphate | cytoplasm | 5.3.1.13 | g.29647.CDS.2465 | -
ABTOXy: L-arabinitol:NADP oxidoreductase | L-arabinitol + Nicotinamide adenine dinucleotide phosphate <-> L-arabinose + proton + Nicotinamide adenine dinucleotide phosphate - reduced | cytoplasm | 1.1.1.21 | g.29647.CDS.1330 or g.29647.CDS.4766 or g.29647.CDS.4298 | -
ARAI: L-arabinose isomerase | L-arabinose <-> L-Ribulose | cytoplasm | 5.3.1.4 | g.29647.CDS.4264 or g.29647.CDS.2096 or g.29647.CDS.2141 or g.29647.CDS.3023 | -
ALTRH: altronate hydrolase | D-Altronate -> 2-Dehydro-3-deoxy-D-gluconate + Water | cytoplasm | 4.2.1.7 | g.29647.CDS.5041 | -
DDGLK: 2-dehydro-3-deoxygluconokinase | 2-Dehydro-3-deoxy-D-gluconate + ATP -> 2-Dehydro-3-deoxy-D-gluconate 6-phosphate + ADP + proton | cytoplasm | 2.7.1.178, 2.7.1.45 | 1122917.3.peg.6198 | -
DRIBI: D ribose aldose ketose isomerase | D-ribose <-> D-ribulose | cytoplasm | - | g.29647.CDS.4158 | -
MANAO: Mannonate oxidoreductase | D-Mannonate + Nicotinamide adenine dinucleotide <-> D-Fructuronate + proton + Nicotinamide adenine dinucleotide - reduced | cytoplasm | 1.1.1.57 | g.29647.CDS.5248 | -
MNNH: D-mannonate hydrolyase | D-Mannonate -> 2-Dehydro-3-deoxy-D-gluconate + Water | cytoplasm | 4.2.1.8 | g.29647.CDS.3692 or g.29647.CDS.5112 | -
RB5PE: L-ribulose-5-phosphate 3-epimerase | L-Ribulose 5-phosphate <-> L-Xylulose 5-phosphate | cytoplasm | - | 1122917.3.5641_38.peg | -
RBP4E: L-ribulose-phosphate 4-epimerase | L-Ribulose 5-phosphate <-> D-xylulose 5-phosphate(2-) | cytoplasm | 5.1.3.4 | g.29647.CDS.2610 or g.29647.CDS.1655 | -
RMK2: Rhamnulokinase | ATP + L-xylulose <-> ADP + proton + L-Xylulose 1-phosphate | cytoplasm | 2.7.1.5 | g.29647.CDS.3221 or g.29647.CDS.60 | -
TAGURr: tagaturonate reductase | D-Altronate + Nicotinamide adenine dinucleotide <-> proton + Nicotinamide adenine dinucleotide - reduced + D-Tagaturonate | cytoplasm | 1.1.1.58 | g.29647.CDS.5402 | -
UDPGDr: UDPglucoseNAD+ oxidoreductase | Water + 2 Nicotinamide adenine dinucleotide + UDPglucose <-> 3 proton + 2 Nicotinamide adenine dinucleotide - reduced + UDP-D-glucuronate | cytoplasm | 1.1.1.22 | g.29647.CDS.3293 or g.29647.CDS.2038 or g.29647.CDS.3696 or g.29647.CDS.1728 or g.29647.CDS.2271 or g.29647.CDS.1919 or g.29647.CDS.1378 | -
XYLI1: xylose isomerase | aldehydo-D-xylose <-> D-xylulose | cytoplasm | 5.3.1.5 | g.29647.CDS.1001 or g.29647.CDS.3647 | -